Organism: Mus musculus (translated from human by orthology)
Evidence: text mining, prediction, high-throughput screens or automatic expansion of pathway diagrams; not curated as such by hand

Text-mined or predicted regulation:
1. Dnmt3b (DNA (cytosine-5)-methyltransferase 3B) induces transcription of [this gene product] [ExTRI, GEREDB; PMID 12879017, 18006804, 19854132]
2. Hoxa9 (Homeobox protein Hox-A9) induces transcription of [this gene product] [ExTRI; PMID 17029216, 17968314]
3. Ctcf (Transcriptional repressor CTCF) induces transcription of [this gene product] [ExTRI; PMID 20877461]
4. Dlx6 (Homeobox protein DLX-6) induces transcription of [this gene product] [ExTRI; PMID 17029216]
5. Dnmt3a (DNA (cytosine-5)-methyltransferase 3A) induces transcription of [this gene product] [GEREDB; PMID 16682412]
6. E4f1 (Transcription factor E4F1) induces transcription of [this gene product] [ExTRI; PMID 15805267]
7. Emx2 (Homeobox protein EMX2) induces transcription of [this gene product] [ExTRI; PMID 17029216]
8. Ezh2 (Histone-lysine N-methyltransferase EZH2) induces transcription of [this gene product] [ExTRI; PMID 16936726]
9. Gata5 (Transcription factor GATA-5) induces transcription of [this gene product] [ExTRI; PMID 17167178]
10. Hic1 (Hypermethylated in cancer 1 protein) induces transcription of [this gene product] [ExTRI; PMID 12495446]
11. Hif1a (Hypoxia-inducible factor 1-alpha) regulates transcription of [this gene product] [HTRIdb, PAZAR, DoRothEA confidence D; PMID 19828020]
12. Hoxb5 (Homeobox protein Hox-B5) induces transcription of [this gene product] [ExTRI; PMID 17029216]
13. Myc (Myc proto-oncogene protein) induces transcription of [this gene product] [ExTRI; PMID 19854132]
14. Tbx15 (T-box transcription factor TBX15) induces transcription of [this gene product] [ExTRI; PMID 22762887]
15. Transcription factors without a cited paper, each regulates transcription of [this gene product]: E2f4 [HOCOMOCO, JASPAR, PAZAR, ReMap, DoRothEA confidence B]; Ets1, Gata3, Mitf, Tfap2c, Znf263 [PAZAR, DoRothEA confidence D]; Hmgn3 [ReMap, DoRothEA confidence D]; Spi1 [JASPAR, PAZAR, DoRothEA confidence C]

Target: Rassf1
Identifier: B0QZV7